EMBL GEMs Nakamurella multipartita DSM 44233: Transport, Outer Membrane Porin
Organism: Nakamurella multipartita DSM 44233
78 reactions and 2 genes.
The model file names no subsystems; reactions are grouped by the subsystem or pathway that their identifiers have in BiGG, VMH, KEGG or MetaCyc, so a group may be only a fragment of its pathway.

1. 3 hydroxyphenylacetic acid transport via diffusion extracellular to periplasm
   3 Hydroxyphenylacetic acid [extracellular space] <-> 3 Hydroxyphenylacetic acid [periplasm]
   Genes: WP_015748203.1

2. LalaDgluMdap (tripeptide) transport via diffusion (extracellular to periplasm)
   L-alanine-D-glutamate-meso-2,6-diaminoheptanedioate [extracellular space] <-> L-alanine-D-glutamate-meso-2,6-diaminoheptanedioate [periplasm]

3. Acetate transport via diffusion (extracellular to periplasm)
   Acetate [extracellular space] <-> Acetate [periplasm]
   Genes: WP_086008568.1

4. Allantoin transport via diffusion (extracellular to periplasm)
   Allantoin [extracellular space] <-> Allantoin [periplasm]

5. GlcNAc-anhMurNAc transport via diffusion (extracellular to periplasm)
   N-Acetyl-D-glucosamine(anhydrous)N-Acetylmuramic acid [extracellular space] <-> N-Acetyl-D-glucosamine(anhydrous)N-Acetylmuramic acid [periplasm]

6. L-arginine transport via diffusion (extracellular to periplasm)
   L-Arginine [extracellular space] <-> L-Arginine [periplasm]

7. Arsenite transport via diffusion (extracellular to periplasm)
   Arsenite [extracellular space] <-> Arsenite [periplasm]

8. Butanesulfonate transport via diffusion (extracellular to periplasm)
   Butanesulfonate [extracellular space] <-> Butanesulfonate [periplasm]
   Genes: WP_086008568.1

9. Butyrate transport via diffusion (extracellular to periplasm)
   Butyrate (n-C4:0) [extracellular space] <-> Butyrate (n-C4:0) [periplasm]
   Genes: WP_086008568.1

10. Calcium (Ca+2) transport via diffusion (extracellular to periplasm), EC 3.6.3.8
   Calcium [extracellular space] <-> Calcium [periplasm]
   Genes: WP_086008568.1

11. Cadmium (Cd+2) transport via diffusion (extracellular to periplasm)
   Cadmium [extracellular space] <-> Cadmium [periplasm]
   Genes: WP_086008568.1

12. Cellobiose transport transport via diffusion extracellular to periplasm
   Cellobiose [extracellular space] <-> Cellobiose [periplasm]
   Genes: WP_015748203.1

13. Cellobiose transport via permease
   Cellobiose [periplasm] -> Cellobiose [cytosol]

14. Chloride (Cl-1) transport via diffusion (extracellular to periplasm)
   Chloride [extracellular space] <-> Chloride [periplasm]
   Genes: WP_086008568.1

15. CO2 transport via diffusion (extracellular to periplasm)
   CO2 [extracellular space] <-> CO2 [periplasm]
   Genes: WP_086008568.1

16. Cobalt (Co+2) transport via diffusion (extracellular to periplasm)
   Co2+ [extracellular space] <-> Co2+ [periplasm]
   Genes: WP_086008568.1

17. L-carnitine transport via diffusion (extracellular to periplasm)
   L-Carnitine [extracellular space] <-> L-Carnitine [periplasm]

18. Copper (Cu+2) transport via diffusion (extracellular to periplasm)
   Cu2+ [extracellular space] <-> Cu2+ [periplasm]
   Genes: WP_086008568.1

19. Copper (Cu+1) transport via diffusion (extracellular to periplasm)
   Cu+ [extracellular space] <-> Cu+ [periplasm]
   Genes: WP_086008568.1

20. L-cysteine transport via diffusion (extracellular to periplasm)
   L-Cysteine [extracellular space] <-> L-Cysteine [periplasm]

21. D-arabinose transport via diffusion (extracellular to periplasm)
   D Arabinose [extracellular space] <-> D Arabinose [periplasm]
   Genes: WP_015748203.1

22. Decanoate transport via diffusion (extracellular to periplasm)
   Decanoate (n-C10:0) [extracellular space] <-> Decanoate (n-C10:0) [periplasm]

23. D-lactate transport via diffusion (extracellular to periplasm)
   D-Lactate [extracellular space] <-> D-Lactate [periplasm]

24. Ethanesulfonate transport via diffusion (extracellular to periplasm)
   Ethanesulfonate [extracellular space] <-> Ethanesulfonate [periplasm]
   Genes: WP_086008568.1

25. Ethanol transport via diffusion (extracellular to periplasm)
   Ethanol [extracellular space] <-> Ethanol [periplasm]
   Genes: WP_086008568.1

26. Iron (II) transport via diffusion (extracellular to periplasm)
   Fe2+ [extracellular space] <-> Fe2+ [periplasm]
   Genes: WP_086008568.1

27. Iron (III) transport via diffusion (extracellular to periplasm)
   Fe3+ [extracellular space] <-> Fe3+ [periplasm]
   Genes: WP_086008568.1

28. Formate transport via diffusion (extracellular to periplasm)
   Formate [extracellular space] <-> Formate [periplasm]
   Genes: WP_086008568.1

29. D-fructose transport via diffusion (extracellular to periplasm)
   D-Fructose [extracellular space] <-> D-Fructose [periplasm]

30. Fumarate transport via diffusion (extracellular to periplasm)
   Fumarate [extracellular space] <-> Fumarate [periplasm]

31. D-glucuronat transport via diffusion (extracellular to periplasm)
   D-Glucuronate [extracellular space] <-> D-Glucuronate [periplasm]
   Genes: WP_086008568.1

32. L-glutamate transport via diffusion (extracellular to periplasm)
   L-Glutamate [extracellular space] <-> L-Glutamate [periplasm]

33. Glycerol-3-phosphate transport via diffusion (extracellular to periplasm)
   Glycerol 3-phosphate [extracellular space] <-> Glycerol 3-phosphate [periplasm]

34. Glycerol transport via diffusion (extracellular to periplasm)
   Glycerol [extracellular space] <-> Glycerol [periplasm]
   Genes: WP_086008568.1

35. Glutathione transport via diffusion (extracellular to periplasm)
   Reduced glutathione [extracellular space] <-> Reduced glutathione [periplasm]

36. H2O transport via diffusion (extracellular to periplasm)
   H2O [extracellular space] <-> H2O [periplasm]
   Genes: WP_086008568.1 (can also be spontaneous)

37. Hydrogen transport via diffusion (extracellular to periplasm)
   H2 [extracellular space] <-> H2 [periplasm]
   Genes: WP_086008568.1

38. Mercury (Hg+2) transport via diffusion (extracellular to periplasm)
   Hg2+ [extracellular space] <-> Hg2+ [periplasm]

39. L-histidine transport via diffusion (extracellular to periplasm)
   L-Histidine [extracellular space] <-> L-Histidine [periplasm]

40. Proton transport via diffusion (extracellular to periplasm)
   H+ [extracellular space] <-> H+ [periplasm]
   Genes: WP_086008568.1

41. Hypoxanthine transport via diffusion (extracellular to periplasm)
   Hypoxanthine [extracellular space] <-> Hypoxanthine [periplasm]
   Genes: WP_086008568.1

42. L-isoleucine transport via diffusion (extracellular to periplasm)
   L-Isoleucine [extracellular space] <-> L-Isoleucine [periplasm]
   Genes: WP_086008568.1

43. Isethionate transport via diffusion (extracellular to periplasm)
   Isethionic acid [extracellular space] <-> Isethionic acid [periplasm]
   Genes: WP_086008568.1

44. Potassium transport via diffusion (extracellular to periplasm)
   Potassium [extracellular space] <-> Potassium [periplasm]
   Genes: WP_086008568.1

45. L-alanyl-L-glutamate transport via diffusion (extracellular to periplasm)
   L-alanine-L-glutamate [extracellular space] <-> L-alanine-L-glutamate [periplasm]

46. L-leucine transport via diffusion (extracellular to periplasm)
   L-Leucine [extracellular space] <-> L-Leucine [periplasm]
   Genes: WP_086008568.1

47. L-lactate transport via diffusion (extracellular to periplasm)
   L-Lactate [extracellular space] <-> L-Lactate [periplasm]

48. L-lysine transport via diffusion (extracellular to periplasm)
   L-Lysine [extracellular space] <-> L-Lysine [periplasm]
   Genes: WP_086008568.1

49. Methanol transport via diffusion (extracellular to periplasm)
   Methanol [extracellular space] <-> Methanol [periplasm]
   Genes: WP_086008568.1

50. Magnesium (Mg+2) transport via diffusion (extracellular to periplasm)
   Magnesium [extracellular space] <-> Magnesium [periplasm]
   Genes: WP_086008568.1

51. Manganese (Mn+2) transport via diffusion (extracellular to periplasm)
   Mn2+ [extracellular space] <-> Mn2+ [periplasm]
   Genes: WP_086008568.1

52. Molybdate transport via diffusion (extracellular to periplasm)
   Molybdate [extracellular space] <-> Molybdate [periplasm]
   Genes: WP_086008568.1

53. Methanesulfonate transport via diffusion (extracellular to periplasm)
   Methanesulfonate [extracellular space] <-> Methanesulfonate [periplasm]
   Genes: WP_086008568.1

54. Sodium transport via diffusion (extracellular to periplasm)
   Sodium [extracellular space] <-> Sodium [periplasm]
   Genes: WP_086008568.1

55. Ammonia transport via diffusion (extracellular to periplasm)
   Ammonium [extracellular space] <-> Ammonium [periplasm]
   Genes: WP_086008568.1 (can also be spontaneous)

56. Nickel transport via diffusion (extracellular to periplasm)
   Nickel [extracellular space] <-> Nickel [periplasm]
   Genes: WP_086008568.1

57. Nitrite transport via diffusion (extracellular to periplasm)
   Nitrite [extracellular space] <-> Nitrite [periplasm]
   Genes: WP_086008568.1

58. Nitrate transport via diffusion (extracellular to periplasm)
   Nitrate [extracellular space] <-> Nitrate [periplasm]
   Genes: WP_086008568.1

59. Oxaloacetate transport via diffusion extracellular to periplasm, EC 5.3.2.2
   Oxaloacetate [extracellular space] <-> Oxaloacetate [periplasm]

60. Octanoate transport via diffusion (extracellular to periplasm)
   Octanoate (n-C8:0) [extracellular space] <-> Octanoate (n-C8:0) [periplasm]

61. Orotate transport via diffusion (extracellular to periplasm)
   Orotate [extracellular space] <-> Orotate [periplasm]

62. Phosphate transport via diffusion (extracellular to periplasm)
   Phosphate [extracellular space] <-> Phosphate [periplasm]
   Genes: WP_086008568.1

63. Propionate transport via diffusion
   Propionate (n-C3:0) [extracellular space] <-> Propionate (n-C3:0) [periplasm]
   Genes: WP_086008568.1

64. L-Prolinylglycine transport via diffusion (extracellular to periplasm)
   L-Prolinylglycine [extracellular space] <-> L-Prolinylglycine [periplasm]

65. Putrescine transport via diffusion (extracellular to periplasm)
   Putrescine [extracellular space] <-> Putrescine [periplasm]

66. Pyruvate transport via diffusion (extracellular to periplasm)
   Pyruvate [extracellular space] <-> Pyruvate [periplasm]
   Genes: WP_086008568.1

67. Ribose transport via diffusion (extracellular to periplasm)
   D-Ribose [extracellular space] <-> D-Ribose [periplasm]

68. Salicin transport transport via diffusion extracellular to periplasm
   Salicin [extracellular space] <-> Salicin [periplasm]
   Genes: WP_015748203.1

69. Shikimate transport via diffusion (extracellular to periplasm)
   Shikimate [extracellular space] <-> Shikimate [periplasm]

70. Sulfate transport via diffusion (extracellular to periplasm)
   Sulfate [extracellular space] <-> Sulfate [periplasm]
   Genes: WP_086008568.1

71. Sulfoaceate transport via diffusion (extracellular to periplasm)
   Sulfoacetate [extracellular space] <-> Sulfoacetate [periplasm]
   Genes: WP_086008568.1

72. Taurine transport via diffusion (extracellular to periplasm)
   Taurine [extracellular space] <-> Taurine [periplasm]
   Genes: WP_086008568.1

73. Trehalose transport via diffusion (extracellular to periplasm)
   Trehalose [extracellular space] <-> Trehalose [periplasm]

74. UMP transport via diffusion (extracellular to periplasm)
   UMP [extracellular space] <-> UMP [periplasm]

75. Uracil transport via diffusion (extracellular to periplasm)
   Uracil [extracellular space] <-> Uracil [periplasm]

76. L-valine transport via diffusion (extracellular to periplasm)
   L-Valine [extracellular space] <-> L-Valine [periplasm]
   Genes: WP_086008568.1

77. D-xylose transport via diffusion (extracellular to periplasm)
   D-Xylose [extracellular space] <-> D-Xylose [periplasm]

78. Zinc (Zn+2) transport via diffusion (extracellular to periplasm)
   Zinc [extracellular space] <-> Zinc [periplasm]
   Genes: WP_086008568.1

Genes: WP_015748203.1, WP_086008568.1